Protein glycosylation in Chondrus crispus

Class: Protein modification. Proteins placed by automatic annotation (unreviewed entries).

Member: alpha-1,3-mannosyl-glycoprotein 2-beta-N-acetylglucosaminyltransferase (EC 2.4.1.101). Genes: CHC_T00004649001 (R7QFT4), CHC_T00008757001 (R7QI64), CHC_T00009095001 (R7QJE4)
  N(4)-(alpha-D-Man-(1->3)-[alpha-D-Man-(1->3)-[alpha-D-Man-(1->6)]-alpha-D-Man-(1->6)]-beta-D-Man-(1->4)-beta-D-GlcNAc-(1->4)-beta-D-GlcNAc)-L-asparaginyl-[protein] (N-glucan mannose isomer 5A1,2) + UDP-N-acetyl-alpha-D-glucosamine = N(4)-{beta-D-GlcNAc-(1->2)-alpha-D-Man-(1->3)-[alpha-D-Man-(1->3)-[alpha-D-Man-(1->6)]-alpha-D-Man-(1->6)]-beta-D-Man-(1->4)-beta-D-GlcNAc-(1->4)-beta-D-GlcNAc}-L-asparaginyl-[protein] + UDP + H(+) [RHEA:11456]
Member: UDP-N-acetylglucosamine--dolichyl-phosphate N-acetylglucosaminephosphotransferase (EC 2.7.8.15). Genes: CHC_T00006227001 (R7QL43), CHC_T00007237001 (R7QPW5)
  a di-trans,poly-cis-dolichyl phosphate + UDP-N-acetyl-alpha-D-glucosamine = an N-acetyl-alpha-D-glucosaminyl-diphospho-di-trans,poly-cis-dolichol + UMP [RHEA:13289]
Member: dolichyl-phosphate beta-D-mannosyltransferase (EC 2.4.1.83). Genes: CHC_T00009153001 (R7Q394)
  a di-trans,poly-cis-dolichyl phosphate + GDP-alpha-D-mannose = a di-trans,poly-cis-dolichyl beta-D-mannosyl phosphate + GDP [RHEA:21184]
Member: dolichyl-diphosphooligosaccharide--protein glycotransferase (EC 2.4.99.18). Genes: CHC_T00009034001 (R7QKI9)
  a di-trans,poly-cis-dolichyl diphosphooligosaccharide + L-asparaginyl-[protein] = N(4)-(oligosaccharide-(1->4)-N-acetyl-beta-D-glucosaminyl-(1->4)-N-acetyl-beta-D-glucosaminyl)-L-asparaginyl-[protein] + a di-trans,poly-cis-dolichyl diphosphate + H(+) [RHEA:22980]
Member: GDP-Man:Man2GlcNAc2-PP-dolichol alpha-1,6-mannosyltransferase (EC 2.4.1.257); GDP-Man:Man1GlcNAc2-PP-dolichol alpha-1,3-mannosyltransferase (EC 2.4.1.132). Genes: CHC_T00007099001 (R7QR80)
  an alpha-D-Man-(1->3)-beta-D-Man-(1->4)-beta-D-GlcNAc-(1->4)-alpha-D-GlcNAc-diphospho-di-trans,poly-cis-dolichol + GDP-alpha-D-mannose = an alpha-D-Man-(1->3)-[alpha-D-Man-(1->6)]-beta-D-Man-(1->4)-beta-D-GlcNAc-(1->4)-alpha-D-GlcNAc-diphospho-di-trans,poly-cis-dolichol + GDP + H(+) [RHEA:29519]
  a beta-D-Man-(1->4)-beta-D-GlcNAc-(1->4)-alpha-D-GlcNAc-diphospho-di-trans,poly-cis-dolichol + GDP-alpha-D-mannose = an alpha-D-Man-(1->3)-beta-D-Man-(1->4)-beta-D-GlcNAc-(1->4)-alpha-D-GlcNAc-diphospho-di-trans,poly-cis-dolichol + GDP + H(+) [RHEA:29515]
Member: dolichyl-P-Man:Man7GlcNAc2-PP-dolichol alpha-1,6-mannosyltransferase (EC 2.4.1.260). Genes: CHC_T00009193001 (R7QSU7)
  an alpha-D-Man-(1->2)-alpha-D-Man-(1->2)-alpha-D-Man-(1->3)-[alpha-D-Man-(1->2)-alpha-D-Man-(1->3)-alpha-D-Man-(1->6)]-beta-D-Man-(1->4)-beta-D-GlcNAc-(1->4)-alpha-D-GlcNAc-diphospho-di-trans,poly-cis-dolichol + a di-trans,poly-cis-dolichyl beta-D-mannosyl phosphate = an alpha-D-Man-(1->2)-alpha-D-Man-(1->2)-alpha-D-Man-(1->3)-[alpha-D-Man-(1->2)-alpha-D-Man-(1->3)-[alpha-D-Man-(1->6)]-alpha-D-Man-(1->6)]-beta-D-Man-(1->4)-beta-D-GlcNAc-(1->4)-alpha-D-GlcNAc-diphospho-di-trans,poly-cis-dolichol + a di-trans,poly-cis-dolichyl phosphate + H(+) [RHEA:29535]
Other members. Genes: CHC_T00008677001 (R7QBJ0), CHC_T00008806001 (R7QDQ8), CHC_T00010153001 (R7QF68), CHC_T00008283001 (R7QFC2), CHC_T00009268001 (R7QJX1), CHC_T00008595001 (R7QK41), CHC_T00001157001 (R7QLD9), CHC_T00006404001 (R7QM86), CHC_T00009383001 (R7QRW1), CHC_T00010072001 (R7QRX1), CHC_T00010015001 (R7QUK5)
